Organism: Hyphomicrobium denitrificans 1NES1. Proteins placed by automatic annotation (unreviewed entries).

Sub-pathway: succinyl-CoA from propanoyl-CoA
Step 1 of 3: propionyl-CoA carboxylase (EC 6.4.1.3). Genes: HYPDE_34123 (N0BDC9)
  propanoyl-CoA + hydrogencarbonate + ATP = (S)-methylmalonyl-CoA + ADP + phosphate + H(+) [RHEA:23720]

Pathway: propanoyl-CoA degradation (metabolic intermediate metabolism) in Hyphomicrobium denitrificans 1NES1.
